A KEGG organism pathway
Organism: Leptothermofonsia sichuanensis (Prokaryotes > Bacteria > Cyanobacteriota > Leptothermofonsia)
Derived from the reference map by orthology, which does not show that the pathway is active here.

Reaction sequence 1
1. Triacylglycerol => 1,2-Diacyl-sn-glycerol. Triacylglycerol + H2O <=> 1,2-Diacyl-sn-glycerol + Fatty acid (R02250, EC 3.1.1.3). Catalysed by triacylglycerol lipase: J5X98_02250.
2. 1,2-Diacyl-sn-glycerol => 1-Acylglycerol. 1,2-Diacyl-sn-glycerol + H2O <=> 1-Acylglycerol + Fatty acid (R02687, EC 3.1.1.3). Catalysed by triacylglycerol lipase: J5X98_02250.
3. 1-Acylglycerol => Glycerol. 1-Acylglycerol + H2O <=> Glycerol + Fatty acid (R01351, EC 3.1.1.23). Catalysed by acylglycerol lipase: J5X98_26065.

Reaction sequence 2 (genes listed for only part of it)
1. sn-Glycerol 3-phosphate => 1-Acyl-sn-glycerol 3-phosphate. Reaction R00851. No gene is listed for this step.
2. 1-Acyl-sn-glycerol 3-phosphate => Phosphatidate. Phosphatidate + CoA <=> 1-Acyl-sn-glycerol 3-phosphate + Acyl-CoA (R02241, EC 2.3.1.51). Catalysed by 1-acyl-sn-glycerol-3-phosphate acyltransferase: J5X98_17920.
3. Phosphatidate => 1,2-Diacyl-sn-glycerol. Reaction R02239. No gene is listed for this step.
4. 1,2-Diacyl-sn-glycerol => Triacylglycerol. Triacylglycerol + CoA <=> 1,2-Diacyl-sn-glycerol + Acyl-CoA (R02251, EC 2.3.1.20). Catalysed by diacylglycerol/phytol O-acyltransferase: J5X98_07765.

Further reactions
UDP-glucose => UDP-6-sulfoquinovose. UDP-glucose + Sulfite <=> UDP-6-sulfoquinovose + H2O (R05775, EC 3.13.1.1). Catalysed by UDP-sulfoquinovose synthase: J5X98_02480.
Glycerol => sn-Glycerol 3-phosphate. ATP + Glycerol <=> ADP + sn-Glycerol 3-phosphate (R00847, EC 2.7.1.30). Catalysed by glycerol kinase: glpK (J5X98_00610).
Acyl phosphate + sn-Glycerol 3-phosphate => 1-Acyl-sn-glycerol 3-phosphate. Acyl phosphate + sn-Glycerol 3-phosphate <=> 1-Acyl-sn-glycerol 3-phosphate + Orthophosphate (R12241, EC 2.3.1.275). Catalysed by acyl phosphate:glycerol-3-phosphate acyltransferase: J5X98_06610.
1,2-Diacyl-sn-glycerol => Phosphatidate. ATP + 1,2-Diacyl-sn-glycerol <=> ADP + Phosphatidate (R02240, EC 2.7.1.107). Catalysed by diacylglycerol kinase (ATP): J5X98_21790.
1,2-Diacyl-sn-glycerol => 3-D-Glucosyl-1,2-diacylglycerol. UDP-glucose + 1,2-Diacyl-sn-glycerol <=> UDP + 3-D-Glucosyl-1,2-diacylglycerol (R02689, EC 2.4.1.315, 2.4.1.336). Catalysed by processive 1,2-diacylglycerol beta-glucosyltransferase: J5X98_07650; 1,2-diacylglycerol 3-beta-glucosyltransferase: J5X98_22545.
3-D-Glucosyl-1,2-diacylglycerol => Diglucosyldiacylglycerol. 3-D-Glucosyl-1,2-diacylglycerol + UDP-glucose <=> Diglucosyldiacylglycerol + UDP (R04377, EC 2.4.1.315). Catalysed by processive 1,2-diacylglycerol beta-glucosyltransferase: J5X98_07650.
D-Glycerate => 3-Phospho-D-glycerate. ATP + D-Glycerate <=> ADP + 3-Phospho-D-glycerate (R01514, EC 2.7.1.31). Catalysed by D-glycerate 3-kinase: J5X98_01055.
Acyl-[acyl-carrier protein] => Acyl phosphate. Acyl-[acyl-carrier protein] + Orthophosphate <=> Acyl phosphate + Acyl-carrier protein (R12240, EC 2.3.1.274). Catalysed by phosphate acyltransferase: plsX (J5X98_08380).

Name of this pathway: Glycerolipid metabolism - Leptothermofonsia sichuanensis
KEGG pathway lsk00561
Class: Metabolism > Lipid metabolism

Modules complete in this genome
Acylglycerol degradation (M00098)
